UMP biosynthesis via salvage pathway in Deinococcus cavernae

Class: Pyrimidine metabolism. Proteins placed by automatic annotation (unreviewed entries).

Sub-pathway: UMP from uracil
Step 1 of 1: uracil phosphoribosyltransferase (EC 2.4.2.9). Genes: upp (D3875_05305, A0A418V4W9)
  UMP + diphosphate = 5-phospho-alpha-D-ribose 1-diphosphate + uracil [RHEA:13017]

Sub-pathway: UMP from uridine
Step 1 of 1: uridine/cytidine kinase (EC 2.7.1.48). Genes: udk (D3875_11815, A0A418V7R0)
  uridine + ATP = UMP + ADP + H(+) [RHEA:16825]
  cytidine + ATP = CMP + ADP + H(+) [RHEA:24674]
